EMBL GEMs Ruegeria mobilis F1926: Glycolysis
Organism: Ruegeria mobilis F1926
3 reactions and 2 genes.
The model file names no subsystems; reactions are grouped by the subsystem or pathway that their identifiers have in BiGG, VMH, KEGG or MetaCyc, so a group may be only a fragment of its pathway.

1. Dehydrogluconokinase, EC 2.7.1.13
   ATP + 2 H+ + 2-Dehydro-D-gluconate → ADP + 6-Phospho-2-dehydro-D-gluconate  (cytosol)
   Genes: K529_RS13485 [WP_046002066_1]

2. Phosphogluconate 2 dehydrogenase, EC 1.1.1.43
   NADPH + 6-Phospho-2-dehydro-D-gluconate ⇌ 6-Phospho-D-gluconate + 2 H+ + NADP+  (cytosol)
   Genes: K529_RS02175 [WP_005623130_1]

3. GADktpp, EC 1.1.99.3
   FAD [cytosol] + D-Gluconate [periplasm] ⇌ FADH2 [cytosol] + 2-Dehydro-D-gluconate [periplasm]